Glycolate biosynthesis in Paracoccus tegillarcae

Class: Organic acid metabolism. Proteins placed by automatic annotation (unreviewed entries).

Sub-pathway: glycolate from 2-phosphoglycolate
Step 1 of 1: phosphoglycolate phosphatase (EC 3.1.3.18). Genes: gph (CUV01_16465, A0A2K9EIF3)
  2-phosphoglycolate + H2O = glycolate + phosphate [RHEA:14369]
